Methionine Metabolism in Sphingobium ummariense RL 3
Subsystem of EMBL GEMs Sphingobium ummariense RL 3, a genome-scale metabolic model of Sphingobium ummariense RL 3. It holds 15 reactions and 13 genes.
The model file names no subsystems; reactions are grouped by the subsystem or pathway that their identifiers have in BiGG, VMH, KEGG or MetaCyc, so a group may be only a fragment of its pathway.

- S-Adenosyl-L-homocysteine + H2O <-> Adenosine + L-Homocysteine in the cytosol. Adenosylhomocysteinase (EC 3.3.1.1), encoded by WP_021317840.1.
- 5-Methyltetrahydrofolate + L-Homocysteine -> H+ + L-Methionine + 5,6,7,8-Tetrahydrofolate in the cytosol. Methionine synthase (EC 2.1.1.13), encoded by WP_021318307.1.
- ATP + H2O + L-Methionine -> S-Adenosyl-L-methionine + Phosphate + Diphosphate in the cytosol. Methionine adenosyltransferase (EC 2.5.1.6), encoded by WP_021316954.1.
- H2O + L-Methionine -> 2-Oxobutanoate + Ammonium + Methanethiol in the cytosol. Methionine g lyase (EC 4.4.1.11), encoded by WP_021319116.1.
- Hydrogen peroxide + L-Methionine -> H2O + L-Methionine Sulfoxide in the cytosol. Methionine oxidation (spontaneous), spontaneous (no gene).
- L-Methionine Sulfoxide + Reduced thioredoxin -> H2O + L-Methionine + Oxidized thioredoxin in the cytosol. L-methionine-S-oxide reductase (EC 1.8.4.14), encoded by WP_021317700.1 or (WP_021317700.1 and WP_021317833.1).
- Hydrogen peroxide + L-Methionine -> H2O + L-methionine-R-sulfoxide in the cytosol. Methionine oxidation 2 (spontaneous), spontaneous (no gene).
- L-methionine-R-sulfoxide + Reduced thioredoxin -> H2O + L-Methionine + Oxidized thioredoxin in the cytosol. L-methionine-R-sulfoxide reductase (EC 1.8.4.14), encoded by WP_021317700.1 or WP_021319095.1 or (WP_021317833.1 and WP_021319095.1).
- 5-Methyltetrahydrofolate + L-Homocysteine -> L-Methionine + 5,6,7,8-Tetrahydrofolate in the cytosol. METS (EC 2.1.1.13), encoded by WP_021318307.1.
- S-Adenosyl-L-homocysteine + H2O -> Adenine + S-Ribosyl-L-homocysteine in the cytosol. S-adenosylhomocysteine nucleosidase (EC 3.2.2.9), encoded by WP_021319439.1 or WP_021320158.1.
- Acetyl-CoA + L-Homoserine <-> Coenzyme A + O Acetyl L homoserine in the cytosol. Homoserine O trans acetylase (EC 2.3.1.31), encoded by WP_021316421.1 or (WP_021316420.1 and WP_021316421.1).
- Hydrogen sulfide + O Acetyl L homoserine -> Acetate + H+ + L-Homocysteine in the cytosol. O acetylhomoserine  thiol  lyase (EC 2.5.1.49), no gene assigned.
- L-Homoserine + Succinyl-CoA -> Coenzyme A + O-Succinyl-L-homoserine in the cytosol. Homoserine O-succinyltransferase (EC 2.3.1.46), no gene assigned.
- L-Cysteine + O-Succinyl-L-homoserine -> L-Cystathionine + H+ + Succinate in the cytosol. O-succinylhomoserine lyase (L-cysteine) (EC 2.5.1.48), encoded by WP_021318862.1.
- L-Cystathionine + H2O -> L-Homocysteine + Ammonium + Pyruvate in the cytosol. Cystathionine b-lyase (EC 4.4.1.8), encoded by WP_084490962.1.